Organism: Kaistia soli DSM 19436. Proteins placed by automatic annotation (unreviewed entries).

Member: molybdopterin synthase (EC 2.8.1.12). Genes: SAMN02745157_0406 (A0A1M4UD01)
  2 [molybdopterin-synthase sulfur-carrier protein]-C-terminal-Gly-aminoethanethioate + cyclic pyranopterin phosphate + H2O = molybdopterin + 2 [molybdopterin-synthase sulfur-carrier protein]-C-terminal Gly-Gly + 2 H(+) [RHEA:26333]
Member: molybdopterin molybdotransferase (EC 2.10.1.1). Genes: SAMN02745157_2846 (A0A1M5DZV7), SAMN02745157_3174 (A0A1M5FVC4)
  adenylyl-molybdopterin + molybdate = Mo-molybdopterin + AMP + H(+) [RHEA:35047]
Member: GTP 3',8-cyclase (EC 4.1.99.22). Genes: moaA (SAMN02745157_2847, A0A1M5DZQ7), moaA (SAMN02745157_5003, A0A1M5NHP1)
  GTP + AH2 + S-adenosyl-L-methionine = (8S)-3',8-cyclo-7,8-dihydroguanosine 5'-triphosphate + 5'-deoxyadenosine + L-methionine + A + H(+) [RHEA:49576]
Member: cyclic pyranopterin monophosphate synthase (EC 4.6.1.17). Genes: moaC (SAMN02745157_3173, A0A1M5FVA6)
  (8S)-3',8-cyclo-7,8-dihydroguanosine 5'-triphosphate = cyclic pyranopterin phosphate + diphosphate [RHEA:49580]
Other members. Genes: SAMN02745157_0769 (A0A1M4VQU4)

Pathway: molybdopterin biosynthesis (cofactor biosynthesis) in Kaistia soli DSM 19436.
